# glycolysis > cytosolic branch > phosphoglucomutase (PGM)

Organism: Physcomitrium patens
Source: MapMan bin assignment (MapMan 3, cosmoss V1.6)

Genes assigned to this bin (12):
- Pp1s39_82V6.1
- Pp1s283_22V6.2
- Pp1s4_12V6.1
- Pp1s49_79V6.1
- Pp1s283_22V6.1
- Pp1s168_70V6.3
- Pp1s4_12V6.2
- Pp1s4_12V6.3
- Pp1s168_70V6.2
- Pp1s124_155V6.1
- Pp1s168_70V6.1
- Pp1s199_101V6.1

Identifier: 4.1.2
Parent bin: glycolysis > cytosolic branch
